EMBL GEMs Demequina aestuarii NBRC 106260, a genome-scale metabolic model of Demequina aestuarii NBRC 106260: subsystems with one or two reactions
The model file names no subsystems; reactions are grouped by the subsystem or pathway that their identifiers have in BiGG, VMH, KEGG or MetaCyc, so a group may be only a fragment of its pathway.

Aminosugars metabolism
1. Phosphoacetylglucosamine mutase, EC 5.4.2.3
   N-Acetyl-D-glucosamine 6-phosphate ⇌ N-Acetyl-D-glucosamine 1-phosphate  (cytosol)
   Genes: WP_062131577.1

Amino acids and related molecules
1. Acetylornithine deacetylase, EC 3.5.1.14, 3.5.1.16
   N2-Acetyl-L-ornithine + H2O → Acetate + L Ornithine  (cytosol)
   Genes: WP_062134214.1
2. Ornithine carbamoyltransferase, EC 2.1.3.3
   Carbamoyl phosphate + L Ornithine ⇌ L-Citrulline + H+ + Phosphate  (cytosol)

Propanoate metabolism
1. Acetyl-CoA synthase (propionate), EC 6.2.1.17
   ATP + CoA + Propionate (n-C3:0) → AMP + Propanoyl-CoA + Diphosphate  (cytosol)
   Genes: WP_062136509.1

Nucleotides
1. Adenylate kinase (d form)
   DAMP + DATP ⇌ 2 DADP  (cytosol)
   Genes: WP_062131540.1
2. Sulfate adenylyltransferase, EC 2.7.7.4
   ATP + H+ + Sulfate → Adenosine 5'-phosphosulfate + Diphosphate  (cytosol)
   Genes: WP_062131351.1 and WP_084631104.1

IMP Biosynthesis
1. Phosphoribosylaminoimidazole carboxylase, EC 4.1.1.21
   5-amino-1-(5-phospho-D-ribosyl)imidazole + CO2 ⇌ 5-amino-1-(5-phospho-D-ribosyl)imidazole-4-carboxylate + H+  (cytosol)
   Genes: (WP_062131946.1 and WP_062131949.1) or (WP_062131946.1 and WP_062131976.1)

Glycerolipid metabolism
1. Alcohol dehydrogenase  glycerol  NADP, EC 1.1.1.72
   D-Glyceraldehyde + H+ + NADPH → Glycerol + NADP+  (cytosol)
   Genes: WP_062135059.1 or WP_062136205.1

Redox Metabolism
1. Aldehyde dehydrogenase  formaldehyde  NAD, EC 1.2.1.46
   Formaldehyde + H2O + NAD+ → Formate + 2 H+ + NADH  (cytosol)
   Genes: WP_062131279.1
2. CYTBD2
   2 H+ [cytosol] + Menaquinol 8 [cytosol] + 0.5 O2 [cytosol] → H2O [cytosol] + Menaquinone 8 [cytosol] + 2 H+ [extracellular space]
   Genes: WP_062132807.1 and WP_062132810.1 and WP_062132814.1 and WP_062132817.1

Methylglyoxal Metabolism
1. Methylglyoxal synthase, EC 4.2.3.3
   Dihydroxyacetone phosphate → Methylglyoxal + Phosphate  (cytosol)
   Genes: WP_062134132.1 or WP_062137633.1 (can also be spontaneous)
2. Aldose reductase (methylglyoxal), EC 1.1.1.-
   H+ + Methylglyoxal + NADPH → Acetol + NADP+  (cytosol)
   Genes: WP_062131014.1 or WP_062132062.1 or WP_062132261.1 or WP_062132319.1 or WP_062132347.1

Butanoate metabolism
1. R R  butanediol dehydrogenase, EC 1.1.1.4
   NAD+ + R R 2 3 Butanediol ⇌ H+ + NADH + R Acetoin  (cytosol)
   Genes: WP_062135735.1
2. HCO3 equilibration reaction, EC 4.2.1.1
   CO2 + H2O ⇌ H+ + Bicarbonate  (cytosol)
   Genes: WP_062137335.1 (can also be spontaneous)

Cellulose Metabolism
1. Cellobiose phosphorylase, EC 2.4.1.20
   Phosphate + Cellobiose ⇌ D-Glucose 1-phosphate + D-Glucose  (cytosol)
   Genes: WP_062131195.1

Alternate Carbon and Nitrogen source, Amines and Polyamines Metabolism
1. CHOLINE-SULFATASE-RXN, EC 3.1.6.6
   H2O + Choline sulfate → Choline + H+ + Sulfate  (cytosol)
   Genes: WP_062133959.1

Membrane bioenergetics
1. Menauinol oxidase  72 protons
   4 H+ [cytosol] + 0.5 O2 [cytosol] + Menaquinol 7 [cytosol] → H2O [cytosol] + 4 H+ [extracellular space] + Menaquinone 7 [cytosol]
2. NADH dehydrogenase  Menaquinone 7  no proton
   H+ + NADH + Menaquinone 7 → NAD+ + Menaquinol 7  (cytosol)
   Genes: WP_062135997.1

Secondary transporters
1. 2-dehydro-3-deoxy-D-gluconate transport via proton symport, reversible
   2-Dehydro-3-deoxy-D-gluconate [extracellular space] + H+ [extracellular space] ⇌ 2-Dehydro-3-deoxy-D-gluconate [cytosol] + H+ [cytosol]
2. D sorbitol transport in via proton symport
   H+ [extracellular space] + D-Sorbitol [extracellular space] → H+ [cytosol] + D-Sorbitol [cytosol]

Folate biosynthesis
1. Dihydroneopterin aldolase
   Dihydroneopterin → Glycolaldehyde + 2 Amino 4 hydroxy 6 hydroxymethyl 7 8 dihydropteridine  (cytosol)
   Genes: WP_062136333.1

UTP/CTP de novo Synthesis
1. DHORD3, EC 1.3.3.1
   (S)-Dihydroorotate + Menaquinone 6 ⇌ Orotate + Menaquinol 6  (cytosol)
   Genes: WP_062133341.1

Riboflavin metabolism
1. GTP cyclohydrolase II
   GTP + 3 H2O → Formate + 2 H+ + Diphosphate + 2 5 Diamino 6 hydroxy 4 5 phosphoribosylamino pyrimidine  (cytosol)
   Genes: WP_062133718.1
2. Diaminohydroxyphosphoribosylaminopyrimidine deaminase
   H+ + H2O + 2 5 Diamino 6 hydroxy 4 5 phosphoribosylamino pyrimidine → 5-Amino-6-(5'-phosphoribosylamino)uracil + Ammonium  (cytosol)
   Genes: WP_062133712.1

Fructose and mannose metabolism
1. D Fructose 1 phosphate D glyceraldehyde 3 phosphate lyase, EC 4.1.2.13
   D-Fructose 1-phosphate ⇌ Dihydroxyacetone phosphate + D-Glyceraldehyde  (cytosol)
   Genes: WP_062131452.1 or WP_062135254.1
2. D sorbitol dehydrogenase  D fructose producing, EC 1.1.1.15
   NAD+ + D-Sorbitol → D-Fructose + H+ + NADH  (cytosol)
   Genes: WP_062135735.1

Glycine, serine and threonine metabolism
1. Glycine-cleavage complex, EC 1.4.4.2
   Glycine + H+ + Lipoylprotein → CO2 + S Aminomethyldihydrolipoylprotein  (cytosol)
   Genes: WP_084631042.1

One carbon pool by folate
1. Glycine cleavage complex, EC 2.1.2.10
   5,6,7,8-Tetrahydrofolate + S Aminomethyldihydrolipoylprotein → 5,10-Methylenetetrahydrofolate + Ammonium + Dihydrolipolprotein  (cytosol)
   Genes: WP_062130776.1

Glucan Metabolism
1. Glucan hydrolysis by beta-1,4- and beta-1,3 glucosidase
   3 H2O + Beta-1,3/1,4-glucan (Barley, n=4, Glc beta1->3,4 Glc) → 4 D-Glucose  (cytosol)
   Genes: WP_062131905.1 or WP_062136789.1 or WP_062137298.1
2. Glucan hydrolysis by beta-1,4- and beta-1,3 glucosidase
   5 H2O + Beta-1,3/1,4-glucan (Barley, n=6, Glc beta1->3,4 Glc) → 6 D-Glucose  (cytosol)
   Genes: WP_062131905.1 or WP_062136789.1 or WP_062137298.1

Glyoxylate and dicarboxylate metabolism
1. Glycolate oxidase, EC 1.1.3.15
   Glycolate + O2 → Glyoxylate + Hydrogen peroxide  (cytosol)
   Genes: WP_084631761.1

Glutathione metabolism
1. Glutathione peridoxase, EC 1.11.1.9
   2 Reduced glutathione + Hydrogen peroxide → Oxidized glutathione + 2 H2O  (cytosol)
   Genes: WP_062136834.1

Citrate cycle (TCA cycle)
1. Isocitrate dehydrogenase (NAD), EC 1.1.1.41
   Isocitrate + NAD+ ⇌ 2-Oxoglutarate + CO2 + NADH  (cytosol)

Central Metabolism
1. Inositol 2-dehydrogenase, EC 1.1.1.18
   Myo-Inositol + NAD+ → H+ + NADH + 2-Inosose  (cytosol)
   Genes: WP_062130992.1
2. 2-ketoglutarate ferredoxin oxidoreductase
   2-Oxoglutarate + CoA + Ferredoxin (oxidized form 4:2) → CO2 + H+ + Succinyl-CoA + Ferredoxin (reduced form 4:2)  (cytosol)

Channel-type facilitator
1. Potassium transport out via proton antiport
   Potassium [cytosol] + H+ [extracellular space] → H+ [cytosol] + Potassium [extracellular space]
   Genes: WP_062130818.1 or WP_062132870.1 or WP_062132875.1 or WP_062132878.1 or WP_062132881.1
2. Nitrite transport, extracellular
   Nitrite [cytosol] → Nitrite [extracellular space]
   Genes: WP_062132970.1

Laminarine Metabolism
1. Laminaribiase
   H2O + Laminaribiose → 2 D-Glucose  (cytosol)
   Genes: WP_062136789.1 or WP_062137298.1
2. Laminarinase (extracellular)
   14 H2O + Laminarin (n=30 repeat units, beta -1,3 glc) → 15 Laminaribiose  (extracellular space)
   Genes: WP_062131905.1

Vitamins and Cofactor Biosynthesis
1. 2C-methyl-D-erythritol 2,4 cyclodiphosphate dehydratase
   2-C-methyl-D-erythritol 2,4-cyclodiphosphate + H+ + Ferredoxin (reduced form 4:2) → 1-hydroxy-2-methyl-2-(E)-butenyl 4-diphosphate + H2O + Ferredoxin (oxidized form 4:2)  (cytosol)
   Genes: WP_062134816.1
2. Phosphopantothenate-cysteine ligase, EC 6.3.2.5
   D-4'-Phosphopantothenate + CTP + L-Cysteine → N-((R)-4-Phosphopantothenoyl)-L-cysteine + CDP + H+ + Phosphate  (cytosol)
   Genes: WP_062133692.1

Inositol phosphate metabolism
1. Myo Inositol 1 phosphate synthase, EC 5.5.1.4
   D-Glucose 6-phosphate → 1D-myo-Inositol 1-phosphate  (cytosol)
   Genes: WP_062137743.1

Sugar Metabolism
1. MOTS
   Maltoheptaose → Maltooligosyltrehalose  (cytosol)
   Genes: WP_062133526.1
2. MOTH
   H2O + Maltooligosyltrehalose → Maltopentaose + Trehalose  (cytosol)
   Genes: WP_062133522.1

Energy Metabolism
1. NAD:FAD oxidoreductase
   FADH2 + 2 NAD+ + Ferredoxin (reduced form 4:2) ⇌ FAD + 2 NADH + Ferredoxin (oxidized form 4:2)  (cytosol)
   Genes: WP_062132233.1 and WP_062132236.1

Purine metabolism
1. Nucleoside diphosphate kinase  ATPIDP, EC 2.7.4.6
   ATP + IDP → ADP + ITP  (cytosol)
   Genes: WP_062134950.1

Other Amino Acid Metabolism
1. NH4OH dissociation
   H+ + Ammonium hydroxide ⇌ H2O + Ammonium  (cytosol)

Biomass and maintenance functions
1. Nucleoside-triphosphatase (ATP), EC 3.6.4.9
   ATP + H2O → ADP + H+ + Phosphate  (cytosol)
   Genes: WP_062131161.1 or WP_062134186.1 or WP_084631177.1
2. ATP maintenance requirement, EC 3.6.1.15, 3.6.1.3, 3.6.1.5
   ATP + H2O → ADP + H+ + Phosphate  (cytosol)
   Genes: none (spontaneous)

Sulfur metabolism
1. PAPSSH, EC 3.6.2.2
   H2O + 3'-Phosphoadenylyl sulfate → 2 H+ + Adenosine 3',5'-bisphosphate + Sulfate  (cytosol)

Gluconeogenesis
1. Pyruvate dehydrogenase (lipoamide), EC 1.2.4.1
   H+ + Pyruvate + Lipoamide → CO2 + S-Acetyldihydrolipoamide  (cytosol)
   Genes: WP_062137652.1 and WP_084631947.1
2. Pyruvate dehydrogenase (dihydrolipoamide) reversible, EC 2.3.1.12
   CoA + S-Acetyldihydrolipoamide ⇌ Acetyl-CoA + Dihydrolipoamide  (cytosol)

Anaplerotic Reactions
1. Inorganic diphosphatase, EC 3.6.1.1
   H2O + Diphosphate → H+ + 2 Phosphate  (cytosol)
   Genes: WP_062136069.1 or WP_062136349.1
2. Inorganic triphosphatase, EC 3.6.1.25
   H2O + Inorganic triphosphate → H+ + Phosphate + Diphosphate  (cytosol)
   Genes: WP_062136069.1

Respiration
1. Polyphosphate kinase
   ATP + Diphosphate → ADP + Inorganic triphosphate  (cytosol)
   Genes: WP_062133519.1 or WP_084631780.1
2. Polyphosphate kinase
   ATP + Phosphate → ADP + Diphosphate  (cytosol)
   Genes: WP_062133519.1

CoA Biosynthesis
1. 4'-Phosphopantothenate:L-cysteine ligase, EC 6.3.2.5
   D-4'-Phosphopantothenate + ATP + L-Cysteine → N-((R)-4-Phosphopantothenoyl)-L-cysteine + AMP + H+ + Diphosphate  (cytosol)
   Genes: WP_062133692.1

Pentose and glucuronate interconversions
1. RBK Dr, EC 2.7.1.16, 2.7.1.47
   ATP + D-Ribulose → ADP + H+ + D-Ribulose 5-phosphate  (cytosol)
   Genes: WP_062135570.1

Cofactor Metabolism
1. SHCHCS
   Isochorismate + Succinic semialdehyde → 2-Succinyl-6-hydroxy-2,4-cyclohexadiene-1-carboxylate + Pyruvate  (cytosol)
   Genes: WP_062131276.1
2. SHCHF2
   Fe2+ + Sirohydrochlorin 2 → 2 H+ + Siroheme  (cytosol)
   Genes: WP_062132981.1

Oxidoreduction of electron transfer metabolites
1. Succinyl-coA reductase (NADPH), EC 1.2.1.76
   H+ + NADPH + Succinyl-CoA ⇌ CoA + NADP+ + Succinic semialdehyde  (cytosol)
   Genes: WP_062136394.1

Lipopolysaccharide biosynthesis
1. DTDP-4-dehydrorhamnose reductase, EC 1.1.1.133
   DTDP-L-rhamnose + NADP+ ⇌ DTDP-4-dehydro-6-deoxy-L-mannose + H+ + NADPH  (cytosol)
   Genes: WP_084631759.1

Cofactor and Prosthetic Group Metabolism
1. Hydrogen peroxide reductase (thioredoxin), EC 1.11.1.16
   Hydrogen peroxide + Reduced thioredoxin → 2 H2O + Oxidized thioredoxin  (cytosol)
   Genes: WP_062135524.1 and WP_062135530.1

Tryptophan metabolism
1. Tryptophan transaminase, EC 2.6.1.27
   2-Oxoglutarate + L-Tryptophan ⇌ L-Glutamate + Indolepyruvate  (cytosol)
   Genes: WP_062135627.1

Aminosugar metabolism
1. UDP-N-acetyl-D-glucosamine 2-epimerase (Hydrolysis), EC 5.1.3.7
   H2O + UDP-N-acetyl-D-glucosamine → N-Acetyl-D-mannosamine + H+ + UDP  (cytosol)
   Genes: WP_062131187.1

Nucleotides and nucleic acids
1. Uricase, EC 1.7.3.3
   2 H2O + O2 + Urate → Allantoin + CO2 + Hydrogen peroxide  (cytosol)

Aromatic Compounds Degradation, Toluene Pathway
1. Toluene monooxygenase  pWW0, EC 1.14.13, 1.14.13.
   H+ + NADH + O2 + Toluene → H2O + NAD+ + Benzyl alcohol  (cytosol)